One subsystem of EMBL GEMs Ideonella sakaiensis 201 F6, a genome-scale metabolic model of Ideonella sakaiensis 201 F6: 5 reactions and 6 genes.
The model file names no subsystems; reactions are grouped by the subsystem or pathway that their identifiers have in BiGG, VMH, KEGG or MetaCyc, so a group may be only a fragment of its pathway.

reaction | equation | compartment | EC | gene rule | PMID
Glycerol-3-phosphate dehydrogenase (FAD) | Flavin adenine dinucleotide oxidized + Glycerol 3-phosphate → Dihydroxyacetone phosphate + Flavin adenine dinucleotide reduced | cytosol | 1.1.99.5 | WP_054020539.1 or WP_054022700.1 | -
Gamma-hydroxybutyrate dehydrogenase (NADPH) | H+ + Nicotinamide adenine dinucleotide phosphate - reduced + Succinic semialdehyde ⇌ Gamma-hydroxybutyrate + Nicotinamide adenine dinucleotide phosphate | cytosol | 1.1.1.-, 1.1.1. | - | -
3-oxoacid CoA-transferase (Succinyl-CoA: 4-hydroxybutanoate) | Gamma-hydroxybutyrate + Succinyl-CoA ⇌ Succinate + 4-Hydroxybutanoyl-CoA | cytosol | - | - | -
3-oxoacid CoA-transferase (Succinyl-CoA: acetoacetate) | Acetoacetate + Succinyl-CoA → Acetoacetyl-CoA + Succinate | cytosol | 2.8.3.5 | WP_054020982.1 or (WP_054020981.1 and WP_054020982.1) or (WP_054020981.1 and WP_054022407.1) | -
Vinylacetyl-CoA Delta-isomerase | Vinylacetyl-CoA ⇌ Crotonoyl-CoA | cytosol | 5.3.3.3 | WP_054018838.1 | -

Genes: WP_054020539.1, WP_054022700.1, WP_054020982.1, WP_054020981.1, WP_054022407.1, WP_054018838.1

Subsystem: Central Metabolism